One subsystem of EMBL GEMs Streptomyces coelicolor A3 2, a genome-scale metabolic model of Streptomyces coelicolor A3 2: 21 reactions and 35 genes.
The model file names no subsystems; reactions are grouped by the subsystem or pathway that their identifiers have in BiGG, VMH, KEGG or MetaCyc, so a group may be only a fragment of its pathway.

- Ethanol + NADP+ <-> Acetaldehyde + H+ + NADPH in the cytosol. Alcohol dehydrogenase (ethanol, NADP) (EC 1.1.1.1, 1.1.1.184, 1.1.1.2), encoded by NP_629097.1 or NP_630779.1.
- D-Glycerate 2-phosphate <-> H2O + Phosphoenolpyruvate in the cytosol. Enolase (EC 4.2.1.11), encoded by NP_627314.1 or NP_631678.1.
- ADP + H+ + Phosphoenolpyruvate -> ATP + Pyruvate in the cytosol. Pyruvate kinase (EC 2.7.1.40), encoded by NP_626275.1 or NP_626636.1.
- L-Lactate + NAD+ <-> H+ + NADH + Pyruvate in the cytosol. L-lactate dehydrogenase (EC 1.1.1.27), encoded by NP_625066.1.
- ATP + H2O + Pyruvate -> AMP + 2 H+ + Phosphoenolpyruvate + Phosphate in the cytosol. Phosphoenolpyruvate synthase (EC 2.7.9.2), encoded by NP_733678.1.
- D-Fructose 1,6-bisphosphate <-> Dihydroxyacetone phosphate + Glyceraldehyde 3-phosphate in the cytosol. Fructose-bisphosphate aldolase (EC 4.1.2.13), encoded by NP_627843.1 or NP_629975.1.
- Dihydroxyacetone phosphate <-> Glyceraldehyde 3-phosphate in the cytosol. Triose-phosphate isomerase (EC 5.3.1.1), encoded by NP_626209.1 or NP_626210.1.
- D-Fructose 6-phosphate <-> Dihydroxyacetone + Glyceraldehyde 3-phosphate in the cytosol. Fructose 6-phosphate aldolase (EC 4.1.2), no gene assigned.
- Glyceraldehyde 3-phosphate + NAD+ + Phosphate <-> 3-Phospho-D-glyceroyl phosphate + H+ + NADH in the cytosol. Glyceraldehyde-3-phosphate dehydrogenase (EC 1.2.1.59), encoded by NP_626211.1 or NP_631102.1 or NP_631556.1.
- 3-Phospho-D-glycerate + ATP <-> 3-Phospho-D-glyceroyl phosphate + ADP in the cytosol. Phosphoglycerate kinase (EC 2.7.2.3), encoded by NP_626210.1.
- D-Fructose 1,6-bisphosphate + H2O -> D-Fructose 6-phosphate + Phosphate in the cytosol. Fructose-bisphosphatase (EC 3.1.3.11), encoded by NP_629199.1 or NP_629355.1.
- D-Glucose 6-phosphate <-> D-Fructose 6-phosphate in the cytosol. Glucose-6-phosphate isomerase (EC 5.3.1.9), encoded by NP_626206.1.
- NAD+ + Dihydrolipolprotein -> H+ + NADH + Lipoylprotein in the cytosol. Glycine-cleavage complex (EC 1.8.1.4), encoded by NP_627664.1 or (NP_625183.1 and NP_629072.1).
- ATP + D-Glucose -> ADP + D-Glucose 6-phosphate + H+ in the cytosol. Hexokinase (D-glucose:ATP) (EC 2.7.1.2), encoded by NP_625371.1 or NP_626383.1 or NP_630122.1 or NP_630360.1.
- GTP + Oxaloacetate -> CO2 + GDP + Phosphoenolpyruvate in the cytosol. PEPCK re (EC 4.1.1.32), encoded by NP_629131.1.
- D-Glycerate 2-phosphate <-> 3-Phospho-D-glycerate in the cytosol. Phosphoglycerate mutase (EC 5.4.2.12), encoded by NP_625223.1 or NP_626814.1 or NP_628384.1 or NP_628636.1 or NP_630890.1.
- Glycogen -> Branching glycogen in the cytosol. 1,4-alpha-glucan branching enzyme (glycogen -> bglycogen) (EC 2.4.1.18), encoded by NP_629578.1.
- Branching glycogen -> Glycogen in the cytosol. Glycogen debranching enzyme (bglycogen -> glycogen) (EC 2.4.1.18), encoded by NP_631392.1.
- Glycogen + Phosphate -> D-Glucose 1-phosphate in the cytosol. Glycogen phosphorylase, encoded by NP_733664.1.
- ATP + D-Glucose 1-phosphate + H+ -> ADPglucose + Diphosphate in the cytosol. Glucose-1-phosphate adenylyltransferase (EC 2.7.7.27), encoded by NP_625258.2.
- ADPglucose -> ADP + Glycogen + H+ in the cytosol. Glycogen synthase (ADPGlc) (EC 2.4.1.21), no gene assigned.

Genes: NP_629097.1, NP_630779.1, NP_627314.1, NP_631678.1, NP_627843.1, NP_629975.1, NP_629199.1, NP_629355.1, NP_626211.1, NP_631102.1, NP_631556.1, NP_627664.1, NP_625183.1, NP_629072.1, NP_629578.1, NP_733664.1, NP_631392.1, NP_625258.2, NP_625371.1, NP_626383.1, NP_630122.1, NP_630360.1, NP_625066.1, NP_629131.1, NP_626206.1, NP_626210.1, NP_625223.1, NP_626814.1, NP_628384.1, NP_628636.1, NP_630890.1, NP_733678.1, NP_626275.1, NP_626636.1, NP_626209.1

Subsystem: Glycolysis / Gluconeogenesis